Mycolic acid biosynthesis - Gluconobacter frateurii
KEGG pathway gfa00074
Organism: Gluconobacter frateurii (Prokaryotes > Bacteria > Alphaproteobacteria > Gluconobacter)
Derived from the reference map by orthology, which does not show that the pathway is active here.
Class: Metabolism > Lipid metabolism

Reactions:
  Malonyl-CoA + Acyl-carrier protein => Malonyl-[acyl-carrier protein]. Malonyl-CoA + Acyl-carrier protein <=> CoA + Malonyl-[acyl-carrier protein] (R01626, EC 2.3.1.39). Catalysed by [acyl-carrier-protein] S-malonyltransferase: fabD (MKW11_10565).
  Apo-[acyl-carrier protein] => Acyl-carrier protein. CoA + Apo-[acyl-carrier protein] <=> Adenosine 3',5'-bisphosphate + Acyl-carrier protein (R01625, EC 2.7.8.7). Catalysed by holo-[acyl-carrier protein] synthase: acpS (MKW11_09070).
